Pathway: Tryptophan metabolism - Flavivirga abyssicola
KEGG pathway fay00380
Organism: Flavivirga abyssicola (Prokaryotes > Bacteria > Bacteroidota > Flavivirga)
The steps and any description are KEGG's general ones. This genome's genes are matched to them by orthology.
Class: Metabolism > Amino acid metabolism

## Tryptophan metabolism, tryptophan => kynurenine => 2-aminomuconate (module M00038, partly present)
1. L-Tryptophan => L-Formylkynurenine. L-Tryptophan + Oxygen <=> L-Formylkynurenine (R00678, EC 1.13.11.11). Catalysed by tryptophan 2,3-dioxygenase: Q4Q34_05900.
2. L-Formylkynurenine => L-Kynurenine. Reaction R01959. No gene is listed for this step.
3. L-Kynurenine => 3-Hydroxy-L-kynurenine. L-Kynurenine + Oxygen + NADPH + H+ <=> 3-Hydroxy-L-kynurenine + NADP+ + H2O (R01960, EC 1.14.13.9). Catalysed by kynurenine 3-monooxygenase: Q4Q34_02545.
4. 3-Hydroxy-L-kynurenine => 3-Hydroxyanthranilate. 3-Hydroxy-L-kynurenine + H2O <=> 3-Hydroxyanthranilate + L-Alanine (R02668, EC 3.7.1.3). Catalysed by kynureninase: kynU (Q4Q34_02540).
5. 3-Hydroxyanthranilate => 2-Amino-3-carboxymuconate semialdehyde. 3-Hydroxyanthranilate + Oxygen <=> 2-Amino-3-carboxymuconate semialdehyde (R02665, EC 1.13.11.6). Catalysed by 3-hydroxyanthranilate 3,4-dioxygenase: Q4Q34_02580.
6. 2-Amino-3-carboxymuconate semialdehyde => 2-Aminomuconate semialdehyde. 2-Amino-3-carboxymuconate semialdehyde <=> 2-Aminomuconate semialdehyde + CO2 (R04323, EC 4.1.1.45). Catalysed by aminocarboxymuconate-semialdehyde decarboxylase: Q4Q34_02585.
7. 2-Aminomuconate semialdehyde => 2-Aminomuconate. 2-Aminomuconate semialdehyde + NAD+ + H2O <=> 2-Aminomuconate + H+ + NADH (R03889, EC 1.2.1.32). Catalysed by aminomuconate-semialdehyde/2-hydroxymuconate-6-semialdehyde dehydrogenase: Q4Q34_02565.

## Further reactions
3-Hydroxyanthranilate => Cinnavalininate. 2 3-Hydroxyanthranilate + 4 Oxygen <=> Cinnavalininate + 2 Superoxide + 2 Hydrogen peroxide + 2 H+ (R02670, EC 1.11.1.21). Catalysed by catalase-peroxidase: katG (Q4Q34_15810).
Indole-3-acetaldehyde => Indole-3-acetate. Indole-3-acetaldehyde + NAD+ + H2O <=> Indole-3-acetate + NADH + H+ (R02678, EC 1.2.1.3). Catalysed by aldehyde dehydrogenase (NAD+): Q4Q34_15880.
3-Indoleacetonitrile => Indole-3-acetate. 3-Indoleacetonitrile + 2 H2O <=> Indole-3-acetate + Ammonia (R03093, EC 3.5.5.1). Catalysed by nitrilase: Q4Q34_10710.
L-Formylkynurenine => Formylanthranilate. L-Formylkynurenine + H2O <=> Formylanthranilate + L-Alanine (R03936, EC 3.7.1.3). Catalysed by kynureninase: kynU.
L-Kynurenine => Anthranilate. L-Kynurenine + H2O <=> Anthranilate + L-Alanine (R00987, EC 3.7.1.3). Catalysed by kynureninase: kynU.
2-Oxoadipate => Glutaryl-CoA. 2-Oxoadipate + CoA + NAD+ <=> Glutaryl-CoA + CO2 + NADH + H+ (R01933, EC 1.2.1.-). Catalysed by dihydrolipoyl dehydrogenase: lpdA (Q4Q34_15060), lpdA (Q4Q34_19000); 2-oxoglutarate dehydrogenase E2 component (dihydrolipoamide succinyltransferase): Q4Q34_01300, odhB (Q4Q34_09320).
Glutaryl-CoA => Crotonoyl-CoA. Glutaryl-CoA + Electron-transferring flavoprotein <=> Crotonoyl-CoA + Reduced electron-transferring flavoprotein + CO2 (R02488, EC 1.3.8.6). Catalysed by glutaryl-CoA dehydrogenase: Q4Q34_05080.
Acetoacetyl-CoA => Acetyl-CoA. 2 Acetyl-CoA <=> CoA + Acetoacetyl-CoA (R00238, EC 2.3.1.9). Catalysed by acetyl-CoA C-acetyltransferase: Q4Q34_15145.
2-Aminomuconate => gamma-Oxalocrotonate. 2-Aminomuconate + H2O <=> gamma-Oxalocrotonate + Ammonia (R03887, EC 3.5.99.5). Catalysed by 2-aminomuconate deaminase: Q4Q34_02550.
5-Hydroxyindoleacetaldehyde => 5-Hydroxyindoleacetate. 5-Hydroxyindoleacetaldehyde + NAD+ + H2O <=> 5-Hydroxyindoleacetate + H+ + NADH (R04903, EC 1.2.1.3). Catalysed by aldehyde dehydrogenase (NAD+): Q4Q34_15880.
